KBase model GCF_000828715.1: Cysteine and methionine metabolism
Organism: Winogradskyella sp. PG-2
10 reactions and 13 genes.
The model file names no subsystems; reactions are grouped by the subsystem or pathway that their identifiers have in BiGG, VMH, KEGG or MetaCyc, so a group may be only a fragment of its pathway.

1. acetyl-CoA:L-serine O-acetyltransferase, EC 2.3.1.30
   Acetyl-CoA + L-Serine -> CoA + O-Acetyl-L-serine  (cytosol)
   Genes: WPG_RS17155 and WPG_RS15610
   KEGG R00586

2. L-Cysteine hydrogen-sulfide-lyase (deaminating; pyruvate-forming), EC 4.1.99.1, 4.4.1.1, 4.4.1.28
   H2O + L-Cysteine -> NH3 + Pyruvate + H+ + H2S  (cytosol)
   Genes: WPG_RS13275 and WPG_RS07480
   KEGG R00782

3. O4-succinyl-L-homoserine:hydrogen sulfide S-(3-amino-3-carboxypropyl)transferase, EC 2.5.1.-, 2.5.1.48
   H2S + O-Succinyl-L-homoserine -> Succinate + Homocysteine  (cytosol)
   Genes: WPG_RS16710 and WPG_RS09020 and WPG_RS03625
   KEGG R01288

4. 5-Methyltetrahydrofolate:L-homocysteine S-methyltransferase, EC 2.1.1.13
   Homocysteine + 5-Methyltetrahydrofolate <-> L-Methionine + Tetrahydrofolate  (cytosol)
   Genes: WPG_RS05050 and WPG_RS05060
   KEGG R00946

5. ATP:L-methionine S-adenosyltransferase, EC 2.5.1.6
   H2O + ATP + L-Methionine -> Phosphate + PPi + S-Adenosyl-L-methionine + H+  (cytosol)
   Genes: WPG_RS03630
   KEGG R00177

6. L-methionine:oxidized-thioredoxin S-oxidoreductase, EC 1.8.4.13, 1.8.4.14
   H2O + L-Methionine + trdox <-> L-Methionine S-oxide + trdrd  (cytosol)
   Genes: WPG_RS10050 and WPG_RS11215
   KEGG R02025

7. O-acetyl-L-homoserine acetate-lyase (L-homocysteine forming)
   H2S2O3 + O-Acetyl-L-homoserine + trdrd -> Acetate + H+ + Sulfite + Homocysteine + trdox  (cytosol)
   Genes: WPG_RS16710 and WPG_RS09020 and WPG_RS03625
   KEGG R02026

8. S-Adenosyl-L-homocysteine hydrolase, EC 3.3.1.1
   H2O + S-Adenosyl-homocysteine <-> Homocysteine + Adenosine  (cytosol)
   Genes: WPG_RS07945
   KEGG R00192

9. O-acetyl-L-homoserine:hydrogen sulfide S-(3-amino-3-carboxypropyl)transferase, EC 2.5.1.49, 4.2.99.10
   H2S + O-Acetyl-L-homoserine -> Acetate + Homocysteine  (cytosol)
   Genes: WPG_RS16710 and WPG_RS09020 and WPG_RS03625
   KEGG R01287

10. Succinyl-CoA:L-homoserine O-succinyltransferase, EC 2.3.1.46
   Succinyl-CoA + L-Homoserine -> CoA + O-Succinyl-L-homoserine  (cytosol)
   KEGG R01777

Genes: WPG_RS17155, WPG_RS15610, WPG_RS16710, WPG_RS09020, WPG_RS03625, WPG_RS13275, WPG_RS07480, WPG_RS03630, WPG_RS10050, WPG_RS11215, WPG_RS05050, WPG_RS05060, WPG_RS07945